Organism: Acinetobacter schindleri NIPH 900. Proteins placed by automatic annotation (unreviewed entries).

Sub-pathway: (S)-ureidoglycolate from allantoate (aminidohydrolase route)
Step 1 of 1: allantoicase (EC 3.5.3.4). Genes: alc (F965_01157, N8XYE8)
  allantoate + H2O = (S)-ureidoglycolate + urea [RHEA:11016]

Pathway: (S)-allantoin degradation (nitrogen metabolism) in Acinetobacter schindleri NIPH 900.
